IMP biosynthesis via de novo pathway in Kitasatospora xanthocidica

Class: Purine metabolism. Proteins placed by automatic annotation (unreviewed entries).

Sub-pathway: IMP from 5-formamido-1-(5-phospho-D-ribosyl)imidazole-4-carboxamide
Step 1 of 1: IMP cyclohydrolase (EC 3.5.4.10); phosphoribosylaminoimidazolecarboxamide formyltransferase (EC 2.1.2.3). Genes: purH (DR950_21645, A0A372ZWA5)
  IMP + H2O = 5-formamido-1-(5-phospho-D-ribosyl)imidazole-4-carboxamide [RHEA:18445]
  (6R)-10-formyltetrahydrofolate + 5-amino-1-(5-phospho-beta-D-ribosyl)imidazole-4-carboxamide = 5-formamido-1-(5-phospho-D-ribosyl)imidazole-4-carboxamide + (6S)-5,6,7,8-tetrahydrofolate [RHEA:22192]

Sub-pathway: N(1)-(5-phospho-D-ribosyl)glycinamide from 5-phospho-alpha-D-ribose 1-diphosphate
Step 1 of 2: amidophosphoribosyltransferase (EC 2.4.2.14). Genes: purF (DR950_25975, A0A372ZZ82)
  5-phospho-beta-D-ribosylamine + L-glutamate + diphosphate = 5-phospho-alpha-D-ribose 1-diphosphate + L-glutamine + H2O [RHEA:14905]
Step 2 of 2: phosphoribosylamine--glycine ligase (EC 6.3.4.13). Genes: purD (DR950_24730, A0A372ZXP9)
  5-phospho-beta-D-ribosylamine + glycine + ATP = N(1)-(5-phospho-beta-D-ribosyl)glycinamide + ADP + phosphate + H(+) [RHEA:17453]

Sub-pathway: N(2)-formyl-N(1)-(5-phospho-D-ribosyl)glycinamide from N(1)-(5-phospho-D-ribosyl)glycinamide (10-formyl THF route)
Step 1 of 1: phosphoribosylglycinamide formyltransferase 1 (EC 2.1.2.2). Genes: purN (DR950_21650, A0A372ZX72)
  N(1)-(5-phospho-beta-D-ribosyl)glycinamide + (6R)-10-formyltetrahydrofolate = N(2)-formyl-N(1)-(5-phospho-beta-D-ribosyl)glycinamide + (6S)-5,6,7,8-tetrahydrofolate + H(+) [RHEA:15053]

Sub-pathway: 5-amino-1-(5-phospho-D-ribosyl)imidazole from N(2)-formyl-N(1)-(5-phospho-D-ribosyl)glycinamide
Step 1 of 2: phosphoribosylformylglycinamidine synthase (EC 6.3.5.3). Genes: purS (DR950_24680, A0A372ZYE8), purL (DR950_24670, A0A372ZYL7)
  N(2)-formyl-N(1)-(5-phospho-beta-D-ribosyl)glycinamide + L-glutamine + ATP + H2O = 2-formamido-N(1)-(5-O-phospho-beta-D-ribosyl)acetamidine + L-glutamate + ADP + phosphate + H(+) [RHEA:17129]
Step 1 of 2: phosphoribosylformylglycinamidine synthase (EC 6.3.5.3); glutaminase (EC 3.5.1.2). Genes: purQ (DR950_24675, A0A372ZXG1)
  N(2)-formyl-N(1)-(5-phospho-beta-D-ribosyl)glycinamide + L-glutamine + ATP + H2O = 2-formamido-N(1)-(5-O-phospho-beta-D-ribosyl)acetamidine + L-glutamate + ADP + phosphate + H(+) [RHEA:17129]
  L-glutamine + H2O = L-glutamate + NH4(+) [RHEA:15889]
Step 2 of 2: phosphoribosylformylglycinamidine cyclo-ligase (EC 6.3.3.1). Genes: purM (DR950_25980, A0A372ZY15)
  2-formamido-N(1)-(5-O-phospho-beta-D-ribosyl)acetamidine + ATP = 5-amino-1-(5-phospho-beta-D-ribosyl)imidazole + ADP + phosphate + H(+) [RHEA:23032]

Sub-pathway: 5-amino-1-(5-phospho-D-ribosyl)imidazole-4-carboxylate from 5-amino-1-(5-phospho-D-ribosyl)imidazole (N5-CAIR route)
Step 1 of 2: 5-(carboxyamino)imidazole ribonucleotide synthase (EC 6.3.4.18). Genes: purK (DR950_21185, A0A372ZX31)
  5-amino-1-(5-phospho-beta-D-ribosyl)imidazole + hydrogencarbonate + ATP = 5-carboxyamino-1-(5-phospho-D-ribosyl)imidazole + ADP + phosphate + 2 H(+) [RHEA:19317]
Step 2 of 2: 5-(carboxyamino)imidazole ribonucleotide mutase (EC 5.4.99.18). Genes: purE (DR950_21180, A0A372ZVS2)
  5-carboxyamino-1-(5-phospho-D-ribosyl)imidazole + H(+) = 5-amino-1-(5-phospho-D-ribosyl)imidazole-4-carboxylate [RHEA:13193]

Sub-pathway: 5-amino-1-(5-phospho-D-ribosyl)imidazole-4-carboxamide from 5-amino-1-(5-phospho-D-ribosyl)imidazole-4-carboxylate
Step 1 of 2: phosphoribosylaminoimidazolesuccinocarboxamide synthase (EC 6.3.2.6). Genes: purC (DR950_24715, A0A372ZXB2)
  5-amino-1-(5-phospho-D-ribosyl)imidazole-4-carboxylate + L-aspartate + ATP = (2S)-2-[5-amino-1-(5-phospho-beta-D-ribosyl)imidazole-4-carboxamido]succinate + ADP + phosphate + 2 H(+) [RHEA:22628]
Step 2 of 2: adenylosuccinate lyase (EC 4.3.2.2). Genes: DR950_37685 (A0A372ZJY3)
  N(6)-(1,2-dicarboxyethyl)-AMP = fumarate + AMP [RHEA:16853]
  (2S)-2-[5-amino-1-(5-phospho-beta-D-ribosyl)imidazole-4-carboxamido]succinate = 5-amino-1-(5-phospho-beta-D-ribosyl)imidazole-4-carboxamide + fumarate [RHEA:23920]

Sub-pathway: formate from 10-formyl-5,6,7,8-tetrahydrofolate
Step 1 of 1: formyltetrahydrofolate deformylase (EC 3.5.1.10). Genes: purU (DR950_27255, A0A372ZZP1)
  (6R)-10-formyltetrahydrofolate + H2O = (6S)-5,6,7,8-tetrahydrofolate + formate + H(+) [RHEA:19833]
